L-valine degradation in Sphingomonas changnyeongensis

Class: Amino-acid degradation. Proteins placed by automatic annotation (unreviewed entries).

Member: 3-hydroxyisobutyrate dehydrogenase (EC 1.1.1.31). Genes: mmsB (GVO57_08845, A0A7Z2NW64)
  3-hydroxy-2-methylpropanoate + NAD(+) = 2-methyl-3-oxopropanoate + NADH + H(+) [RHEA:17681]
